Selenocysteinyl-tRNA(Sec) biosynthesis in Rostratula benghalensis

Class: Aminoacyl-tRNA biosynthesis. Proteins placed by automatic annotation (unreviewed entries).

Sub-pathway: selenocysteinyl-tRNA(Sec) from L-seryl-tRNA(Sec) (archaeal/eukaryal route)
Step 2 of 2: O-phospho-L-seryl-tRNA(Sec):L-selenocysteinyl-tRNA synthase (EC 2.9.1.2). Genes: Sepsecs (ROSBEN_R08673, A0A7L0D3C9)
  O-phospho-L-seryl-tRNA(Sec) + selenophosphate + H2O = L-selenocysteinyl-tRNA(Sec) + 2 phosphate [RHEA:25041]
